One subsystem of EMBL GEMs Rhodopirellula islandica K833, a genome-scale metabolic model of Rhodopirellula islandica K833: 3 reactions and 2 genes.
The model file names no subsystems; reactions are grouped by the subsystem or pathway that their identifiers have in BiGG, VMH, KEGG or MetaCyc, so a group may be only a fragment of its pathway.

reaction | equation | compartment | EC | gene rule | PMID
HPA permease | H+ [periplasm] + 3 Hydroxyphenylacetic acid [periplasm] -> H+ [cytosol] + 3 Hydroxyphenylacetic acid [cytosol] | several | - | WP_008671697.1 | -
HPA monooxygenase | H+ + NADH + O2 + 3 Hydroxyphenylacetic acid -> H2O + NAD+ + 3-4-Dihydroxyphenylacetate | cytosol | 1.14.14.9 | - | -
Phenylacetic acid transport via outer membrane porin | Phenylacetic acid [extracellular space] <-> Phenylacetic acid [periplasm] | several | - | WP_047817458.1 | -

Subsystem: Aromatic Acid Breakdown